Photosynthesis > photophosphorylation > cytochrome b6/f complex > component PetL/VI
Oropetium thomaeum, MapMan bin assignment (PLAZA 5.0)

Identifier: 1.1.2.6
Parent bin: Photosynthesis > photophosphorylation > cytochrome b6/f complex

Genes assigned to this bin (1):
- Ot_Un168_gn40576
